Nucleotide-like (purinergic) receptors

Organism: Sus scrofa
Source: Reactome R-SSC-418038

Inferred computationally, by protein orthology, from the curated human pathway; names of forms and residue numbers follow that pathway's proteins.

Evidence (PubMed): 19008000, 16805422

Part of: Class A/1 (Rhodopsin-like receptors)
Contains the pathways:
- P2Y receptors
- Adenosine P1 receptors

Members (sub-pathways included) (16): ADORA1, ADORA2A, ADORA2B, GPR17, LPAR4, LPAR6, P2RY1, P2RY10, P2RY11, P2RY12, P2RY13, P2RY14, P2RY2, P2RY4, P2RY6, TMIGD3